CDP-diacylglycerol biosynthesis in Marinobacter halophilus

Class: Phospholipid metabolism. Proteins placed by automatic annotation (unreviewed entries).

Sub-pathway: CDP-diacylglycerol from sn-glycerol 3-phosphate
Step 1 of 3: glycerol-3-phosphate 1-O-acyltransferase (EC 2.3.1.15). Genes: plsB (C7H08_13430, A0A2T1KCF5)
  sn-glycerol 3-phosphate + an acyl-CoA = a 1-acyl-sn-glycero-3-phosphate + CoA [RHEA:15325]
Step 2 of 3: 1-acylglycerol-3-phosphate O-acyltransferase (EC 2.3.1.51). Genes: C7H08_09680 (A0A2T1KFS9)
  a 1-acyl-sn-glycero-3-phosphate + an acyl-CoA = a 1,2-diacyl-sn-glycero-3-phosphate + CoA [RHEA:19709]
Step 3 of 3: phosphatidate cytidylyltransferase (EC 2.7.7.41). Genes: C7H08_11975 (A0A2T1KDR1)
  a 1,2-diacyl-sn-glycero-3-phosphate + CTP + H(+) = a CDP-1,2-diacyl-sn-glycerol + diphosphate [RHEA:16229]
